EMBL GEMs Soonwooa buanensis DSM 22323: Methylglyoxal Metabolism
Organism: Soonwooa buanensis DSM 22323
4 reactions and 6 genes.
The model file names no subsystems; reactions are grouped by the subsystem or pathway that their identifiers have in BiGG, VMH, KEGG or MetaCyc, so a group may be only a fragment of its pathway.

reaction | equation | compartment | EC | gene rule | PMID
Methylglyoxal synthase | Dihydroxyacetone phosphate => Methylglyoxal + Phosphate | cytosol | 4.2.3.3 | WP_079667124.1 or WP_079667799.1 (can also be spontaneous) | -
Aldose reductase (methylglyoxal) | H+ + Methylglyoxal + NADPH => Acetol + NADP+ | cytosol | 1.1.1.- | WP_079667165.1 | -
Lactoylglutathione lyase | Reduced glutathione + Methylglyoxal => (R)-S-Lactoylglutathione | cytosol | 4.4.1.5 | WP_079668090.1 | -
Hydroxyacylglutathione hydrolase | H2O + (R)-S-Lactoylglutathione => Reduced glutathione + H+ + D-Lactate | cytosol | 3.1.2.6 | WP_079667488.1 or WP_079667652.1 | -